Regulon: Pbr042883.1 targets
Species: Pyrus bretschneideri
Database: PlantRegMap
Method: promoter scan with the factor's binding motif, no further support

Genes with the motif in their promoter (93):
Pbr000015.1, Pbr000168.1, Pbr000284.1, Pbr000547.1, Pbr000654.1, Pbr001296.1, Pbr001298.1, Pbr001439.1, Pbr001634.1, Pbr003046.1, Pbr003299.1, Pbr003581.1, Pbr003656.1, Pbr003670.1, Pbr004130.1, Pbr004290.1, Pbr004380.1, Pbr005005.1, Pbr005593.1, Pbr005669.1, Pbr005703.1, Pbr006570.1, Pbr007692.1, Pbr008854.1, Pbr009041.1,
Pbr010318.1, Pbr010858.1, Pbr011524.1, Pbr011914.1, Pbr012188.1, Pbr012343.1, Pbr013022.1, Pbr013297.1, Pbr013403.1, Pbr013883.1, Pbr014123.1, Pbr014150.1, Pbr014524.1, Pbr015116.1, Pbr015269.1, Pbr015490.1, Pbr015661.1, Pbr015740.1, Pbr017403.1, Pbr018454.1, Pbr018457.1, Pbr018853.1, Pbr018923.1, Pbr019184.1, Pbr019790.1,
Pbr019944.1, Pbr020320.2, Pbr022187.1, Pbr022700.1, Pbr022874.1, Pbr022876.1, Pbr023123.1, Pbr023902.1, Pbr025067.1, Pbr026230.2, Pbr026480.1, Pbr026690.1, Pbr027477.1, Pbr027692.1, Pbr029730.1, Pbr029953.1, Pbr030603.1, Pbr031464.1, Pbr031663.1, Pbr031769.1, Pbr032017.1, Pbr032128.3, Pbr033108.1, Pbr033616.1, Pbr034774.1,
Pbr035739.1, Pbr036497.1, Pbr036525.1, Pbr036773.1, Pbr036827.1, Pbr037808.1, Pbr037887.1, Pbr038533.1, Pbr039286.1, Pbr040083.1, Pbr041652.1, Pbr041938.2, Pbr042136.1, Pbr042291.1, Pbr042650.1, Pbr042761.1, Pbr042810.1, Pbr042867.1
